# Polyamine metabolism > putrescine biosynthesis > plastidial/nuclear pathway > agmatine iminohydrolase

Organism: Salvia bowleyana
Source: MapMan bin assignment (PLAZA 5.0)

Genes assigned to this bin (1):
- SalBow5G2075

Identifier: 8.1.1.2
Parent bin: Polyamine metabolism > putrescine biosynthesis > plastidial/nuclear pathway
